Organism: Medicago truncatula
Source: MapMan bin assignment (PLAZA 5.0)

Uridine/cytidine kinase (4):
Medtr3g061030, Medtr4g103620, Medtr5g096660, Medtr7g029450

Uracil phosphoribosyltransferase (1):
Medtr4g020090

MapMan bin: Nucleotide metabolism > pyrimidines > salvage pathway
Identifier: 6.2.2
Parent bin: Nucleotide metabolism > pyrimidines
Child terms with annotated genes: Nucleotide metabolism > pyrimidines > salvage pathway > uridine/cytidine kinase (UCK) (4); Nucleotide metabolism > pyrimidines > salvage pathway > uracil phosphoribosyltransferase (UPP) (1)
